MapMan bin: Protein biosynthesis > ribosome biogenesis > small ribosomal subunit (SSU) > SSU processome > pre-40S ribosomal subunit nuclear assembly > UtpC module > assembly factor (RRP7)
Species: Aegilops tauschii
Database: MapMan bin assignment (PLAZA 5.0)
Identifier: 17.1.3.2.1.4.2
Parent bin: Protein biosynthesis > ribosome biogenesis > small ribosomal subunit (SSU) > SSU processome > pre-40S ribosomal subunit nuclear assembly > UtpC module

Genes assigned to this bin (1):
- AET6Gv20726400
